Protein biosynthesis > ribosome biogenesis > rRNA biosynthesis > rRNA transcription > rDNA chromatin transcription factor (NCL)
Oropetium thomaeum, MapMan bin assignment (PLAZA 5.0)

Identifier: 17.1.1.1.1
Parent bin: Protein biosynthesis > ribosome biogenesis > rRNA biosynthesis > rRNA transcription

Genes assigned to this bin (2):
- Ot_Chr1_g19910
- Ot_Chr9_g14039
